# Mrpl49
Organism: Rattus norvegicus (translated from human by orthology)
Identifier: A0A8I6AG94

Regulation collected from pathway and interaction resources:
- Creb1 (Cyclic AMP-responsive element-binding protein 1) induces transcription of Mrpl49 [IntAct; PMID 24315104]
- Ncor1 induces transcription of Mrpl49 [IntAct; PMID 24315104]
- Binding partners, no direction known: App [HINT, InnateDB; PMID 21244100, 21832049]